Pathway: Mitophagy - animal - Leptopilina heterotoma
KEGG pathway lht04137
Organism: Leptopilina heterotoma (Eukaryotes > Animals > Insects > Hymenoptera)
The steps and any description are KEGG's general ones. This genome's genes are matched to them by orthology.
Class: Cellular Processes > Transport and catabolism

Mitochondria act as the energy powerhouse of the cell, and are essential for eukaryotic cells to grow and function normally. However, deleterious byproducts of oxidative phosphorylation process called reactive oxidative species (ROS) lead to mitochondrial dysfunction. If the damage is too excessive to be repaired, such mitochondria are selectively recognized and targeted for degradation by a specific mode of autophagy, termed mitophagy. The loss of the mitochondrial membrane potential can induce mitophagy, involving the kinase PINK1 and the E3 ligase Parkin. PINK1 serves as the sensor for the mitochondrial depolarization and recruits Parkin, followed by ubiquitin-dependent recruitment of mitophagy receptors. There are also several PINK1/Parkin-independent mitophagy pathways, in which a group of LIR-containing receptors are required in response to different stimuli. Mitophagy contributes to the maintenance of a healthy mitochondrial network and the prevention of programmed cell death.

Interactions and regulation (reference wiring, genes placed by orthology)
- 122499107 [AMFR] activates the complex of RpL40 group (RpL40, RpS27A, 122504867 [UBB_C], Ubi-p63E) + Marf group (Marf, Miro, Tom70, 122512225 [FKBP8]) by ubiquitination.
- Smurf activates the complex of RpL40 group + Marf group by ubiquitination.
- 122507793 [MARCH5] activates the complex of RpL40 group + Marf group by ubiquitination.
- 122500399 [AMBRA1] activates Pink1 and HUWE1.
- HUWE1 activates the complex of RpL40 group + Marf group by ubiquitination.
- The complex of Pink1 + 122498725 [TOM40]/122506472 [TOM40] + Tom70 + Tom20 + Tom7 activates 122510392 [SIAH1], ari-1 and Atg6.
- The complex of Pink1 + 122498725 [TOM40]/122506472 [TOM40] + Tom70 + Tom20 + Tom7 activates park by phosphorylation.
- ari-1 activates the complex of RpL40 group + Marf group by ubiquitination.
- 122510392 [SIAH1] activates the complex of RpL40 group + Marf group by ubiquitination.
- park activates the complex of RpL40 group + Marf group by ubiquitination.
- park inhibits Marf.
- Marf binds Opa1.
- Mul1 activates the complex of RpL40 group + Marf group by ubiquitination.
- CkIIalpha/CkIIbeta inhibits 122502857 [FUNDC1] by phosphorylation.
- 122502857 [FUNDC1] binds Atg8a/122497806 [MAP1LC].
- Src64B inhibits 122502857 [FUNDC1] by phosphorylation.
- 122501360 [PGAM5] inhibits 122502857 [FUNDC1] by dephosphorylation.
- BNIP3 binds Atg8a/122497806 [MAP1LC].
- bsk activates Jra by phosphorylation.
- 122512225 [FKBP8] binds Atg8a/122497806 [MAP1LC].
- Mul1 binds Atg8a/122497806 [MAP1LC].
- 122507698 [SAM50] binds Atg8a/122497806 [MAP1LC].
- Phb2 binds Atg8a/122497806 [MAP1LC].
- 122498690 [MTX]/122499868 [MTX] binds Atg8a/122497806 [MAP1LC].
- Rabex-5 activates Rab5.
- The complex of Mon1 + Ccz1 activates Rab7.
- park indirectly activates Mitf.
- Fis1 activates Tbc1d15-17.
- Tbc1d15-17 activates Rab7.

Genes
- 122497806: microtubule-associated protein 1 light chain [K10435]
- Ras85D (122497823): GTPase KRas [K07827]
- Opa1 (122497830): dynamin-like 120 kDa protein, mitochondrial isoform X1 [K17079; EC 3.6.5.5]
- CkIIalpha (122497892): casein kinase II subunit alpha [K03097; EC 2.7.11.1]
- 122498163: Ras-related protein M-Ras [K07831]
- 122498690: metaxin [K17776]
- 122498725: mitochondrial import receptor subunit TOM40 homolog 2-like [K11518]
- Fis1 (122498876): mitochondrial fission 1 protein [K17969]
- Rab7 (122499055): ras-related protein rab7 [K07897; EC 3.6.5.2]
- 122499107: E3 ubiquitin-protein ligase AMFR-like isoform X1 [K10636; EC 2.3.2.36]
- bsk (122499323): stress-activated protein kinase JNK isoform X1 [K04440; EC 2.7.11.24]
- 122499868: metaxin [K17776]
- Jra (122499944): transcription factor AP-1 [K04448]
- foxo (122500175): forkhead box protein O3 [K09408]
- TER94 (122500235): transitional endoplasmic reticulum ATPase TER94 [K13525]
- Rab5 (122500293): ras-related protein Rab-5C [K07888]
- 122500399: activating molecule in BECN1-regulated autophagy protein 1 [K17985]
- Ccz1 (122500790): vacuolar fusion protein CCZ1, animal type [K27045]
- Miro (122501253): mitochondrial Rho GTPase 1 [K07870; EC 3.6.5.-]
- Tbc1d15-17 (122501300): TBC1 domain family member 15 [K20168]
- 122501360: serine\/threonine-protein phosphatase Pgam5, mitochondrial-like [K15637; EC 3.1.3.16]
- Ubi-p63E (122502162): polyubiquitin-A [K08770]
- RpS27A (122502650): ubiquitin-40S ribosomal protein S27a [K02977]
- 122502857: FUN14 domain-containing protein 1 [K17986]
- Smurf (122503106): E3 ubiquitin-protein ligase SMURF1 [K04678; EC 2.3.2.26]
- Mul1 (122504288): mitochondrial E3 ubiquitin protein ligase 1-like [K15688; EC 2.3.2.27]
- 122504867: polyubiquitin-B [K08770]
- eIF2alpha (122504886): translation initiation factor 2 subunit 1 [K03237]
- ari-1 (122505122): E3 ubiquitin-protein ligase ariadne-1 [K11968; EC 2.3.2.31]
- IKKepsilon (122505361): inhibitor of nuclear factor kappa-B kinase subunit epsilon [K05410; EC 2.7.11.10]
- BNIP3 (122505884): BCL2\/adenovirus E1B 19 kDa protein-interacting protein 3 [K15464]
- Atg6 (122505929): beclin [K08334]
- RpL40 (122506096): ubiquitin-60S ribosomal protein L40 [K02927]
- Atg8a (122506139): gamma-aminobutyric acid receptor-associated protein [K08341]
- Tom7 (122506157): mitochondrial import receptor subunit TOM7 homolog [K17771]
- 122506472: mitochondrial import receptor subunit TOM40 homolog 1-like [K11518]
- Phb2 (122506748): prohibitin-2 [K17081]
- Atg9 (122507183): autophagy-related protein 9 [K17907]
- 122507698: sorting and assembly machinery component 50 homolog [K07277]
- 122507793: E3 ubiquitin-protein ligase MARCHF5-like [K10660; EC 2.3.2.27]
- park (122507977): E3 ubiquitin-protein ligase parkin [K04556; EC 2.3.2.31]
- CkIIbeta (122508010): casein kinase II subunit beta [K03115]
- Tom70 (122508829): mitochondrial import receptor subunit TOM70 [K17768]
- Mitf (122509450): microphthalmia-associated transcription factor [K09455]
- Mon1 (122509840): vacuolar fusion protein MON1 [K20195]
- Src64B (122510353): tyrosine-protein kinase Src64B isoform X1 [K05704; EC 2.7.10.2]
- 122510392: E3 ubiquitin-protein ligase SIAH1-like [K04506; EC 2.3.2.27]
- Pink1 (122511291): serine/threonine-protein kinase Pink1, mitochondrial [K05688; EC 2.7.11.1]
- Rabex-5 (122511488): Rab5 GDP/GTP exchange factor [K20131]
- 122512225: peptidyl-prolyl cis-trans isomerase FKBP8 [K09574; EC 5.2.1.8]
- Tom20 (122512243): mitochondrial import receptor subunit TOM20 homolog [K17770]
- HUWE1 (122512810): E3 ubiquitin-protein ligase HUWE1 isoform X1 [K10592; EC 2.3.2.26]
- Marf (122512990): mitofusin 2 [K06030; EC 3.6.5.-]

Compounds on the reference map, across all species
GDP; GTP

Related pathways
- Autophagy - animal
